Drug metabolism in Carnobacterium maltaromaticum ATCC 35586
Subsystem of AGORA2 Carnobacterium maltaromaticum ATCC 35586, a genome-scale metabolic model of Carnobacterium maltaromaticum ATCC 35586, version 2.01. It holds 5 reactions and 5 genes.

1. Chloramphenicol Microbiota nitroreduction (CAP_NR)
   Chloramphenicol + H+ + NADPH ⇌ H2O + NADP+ + Nitrosochloramphenicol  (cytosol)
   Genes: 1087479.3.1891.peg

2. Clonazepam Microbiota nitroreduction (CZP_NR)
   Clonazepam + 3 H+ + 3 NADPH ⇌ 7-Aminoclonazepam + 2 H2O + 3 NADP+  (cytosol)
   Genes: 1087479.3.1891.peg

3. Cytidine Deaminase (Gemcitabine) (DFDCYTDD)
   Gemcitabine + H2O + H+ → 2,2-Difluorodeoxyuridine + Ammonium  (cytosol)
   Genes: 1087479.3.1093.peg or 1087479.3.2536.peg

4. Cytosine Deaminase (5-Fluorocytosine) (FCSND)
   5-Fluorocytosine + H2O + H+ → 5-Fluorouracil + Ammonium  (cytosol)
   Genes: 1087479.3.2719.peg or 1087479.3.29.peg

5. Nitrazepam Microbiota nitroreduction (NZP_NR)
   3 H+ + 3 NADPH + Nitrazepam, Benzalin, Neozepam ⇌ 7-Amino Nitrozepam + 2 H2O + 3 NADP+  (cytosol)
   Genes: 1087479.3.1891.peg